Organism: Pisum sativum
Source: MapMan bin assignment (PLAZA 5.0)

Genes assigned to this bin (67):
Psat0s14g0160, Psat0s158g0040, Psat0s2281g0080, Psat0s3111g0160, Psat0s3821g0040, Psat0s3961g0080, Psat0s3961g0120, Psat0ss2585g0440, Psat1g007000, Psat1g033200, Psat1g058800, Psat1g085520, Psat1g087600, Psat1g178440, Psat2g000600, Psat2g011440, Psat2g020680, Psat2g041920, Psat2g042000, Psat2g166920, Psat2g179360, Psat3g061360, Psat3g061400, Psat3g077080, Psat3g079400,
Psat3g115400, Psat3g116960, Psat3g117320, Psat3g127600, Psat3g153840, Psat3g176000, Psat3g200360, Psat4g036960, Psat4g044280, Psat4g064080, Psat4g065400, Psat4g090880, Psat4g111520, Psat4g113160, Psat4g122920, Psat4g195360, Psat5g056280, Psat5g084320, Psat5g122280, Psat5g140800, Psat5g178920, Psat5g187600, Psat5g257640, Psat6g001200, Psat6g042120,
Psat6g046160, Psat6g049280, Psat6g058640, Psat6g103200, Psat6g111280, Psat6g114160, Psat6g119720, Psat6g128000, Psat6g187600, Psat7g002360, Psat7g008120, Psat7g029080, Psat7g040680, Psat7g084080, Psat7g125000, Psat7g135920, Psat7g209840

MapMan bin: Multi-process regulation > calcium-dependent signalling > calcium sensor (CML)
Identifier: 27.7.2
Parent bin: Multi-process regulation > calcium-dependent signalling
